IMP biosynthesis via de novo pathway in Asaccharospora irregularis DSM 2635

Class: Purine metabolism. Proteins placed by automatic annotation (unreviewed entries).

Sub-pathway: IMP from 5-formamido-1-(5-phospho-D-ribosyl)imidazole-4-carboxamide
Step 1 of 1: IMP cyclohydrolase (EC 3.5.4.10); phosphoribosylaminoimidazolecarboxamide formyltransferase (EC 2.1.2.3). Genes: purH (SAMN04488530_12716, A0A1M5R6D6)
  IMP + H2O = 5-formamido-1-(5-phospho-D-ribosyl)imidazole-4-carboxamide [RHEA:18445]
  (6R)-10-formyltetrahydrofolate + 5-amino-1-(5-phospho-beta-D-ribosyl)imidazole-4-carboxamide = 5-formamido-1-(5-phospho-D-ribosyl)imidazole-4-carboxamide + (6S)-5,6,7,8-tetrahydrofolate [RHEA:22192]

Sub-pathway: N(1)-(5-phospho-D-ribosyl)glycinamide from 5-phospho-alpha-D-ribose 1-diphosphate
Step 1 of 2: amidophosphoribosyltransferase (EC 2.4.2.14). Genes: purF (SAMN04488530_12719, A0A1M5R5P5)
  5-phospho-beta-D-ribosylamine + L-glutamate + diphosphate = 5-phospho-alpha-D-ribose 1-diphosphate + L-glutamine + H2O [RHEA:14905]
Step 2 of 2: phosphoribosylamine--glycine ligase (EC 6.3.4.13). Genes: purD (SAMN04488530_12715, A0A1M5R6A9)
  5-phospho-beta-D-ribosylamine + glycine + ATP = N(1)-(5-phospho-beta-D-ribosyl)glycinamide + ADP + phosphate + H(+) [RHEA:17453]

Sub-pathway: N(2)-formyl-N(1)-(5-phospho-D-ribosyl)glycinamide from N(1)-(5-phospho-D-ribosyl)glycinamide (10-formyl THF route)
Step 1 of 1: phosphoribosylglycinamide formyltransferase 1 (EC 2.1.2.2). Genes: purN (SAMN04488530_12717, A0A1M5R706)
  N(1)-(5-phospho-beta-D-ribosyl)glycinamide + (6R)-10-formyltetrahydrofolate = N(2)-formyl-N(1)-(5-phospho-beta-D-ribosyl)glycinamide + (6S)-5,6,7,8-tetrahydrofolate + H(+) [RHEA:15053]

Sub-pathway: 5-amino-1-(5-phospho-D-ribosyl)imidazole from N(2)-formyl-N(1)-(5-phospho-D-ribosyl)glycinamide
Step 2 of 2: phosphoribosylformylglycinamidine cyclo-ligase (EC 6.3.3.1). Genes: purM (SAMN04488530_12718, A0A1M5R5L8)
  2-formamido-N(1)-(5-O-phospho-beta-D-ribosyl)acetamidine + ATP = 5-amino-1-(5-phospho-beta-D-ribosyl)imidazole + ADP + phosphate + H(+) [RHEA:23032]

Sub-pathway: 5-amino-1-(5-phospho-D-ribosyl)imidazole-4-carboxylate from 5-amino-1-(5-phospho-D-ribosyl)imidazole (N5-CAIR route)
Step 2 of 2: 5-(carboxyamino)imidazole ribonucleotide mutase (EC 5.4.99.18). Genes: purE (SAMN04488530_12721, A0A1M5R5Z9)
  5-carboxyamino-1-(5-phospho-D-ribosyl)imidazole + H(+) = 5-amino-1-(5-phospho-D-ribosyl)imidazole-4-carboxylate [RHEA:13193]

Sub-pathway: 5-amino-1-(5-phospho-D-ribosyl)imidazole-4-carboxamide from 5-amino-1-(5-phospho-D-ribosyl)imidazole-4-carboxylate
Step 1 of 2: phosphoribosylaminoimidazolesuccinocarboxamide synthase (EC 6.3.2.6). Genes: purC (SAMN04488530_12720, A0A1M5R5S3)
  5-amino-1-(5-phospho-D-ribosyl)imidazole-4-carboxylate + L-aspartate + ATP = (2S)-2-[5-amino-1-(5-phospho-beta-D-ribosyl)imidazole-4-carboxamido]succinate + ADP + phosphate + 2 H(+) [RHEA:22628]
Step 2 of 2: adenylosuccinate lyase (EC 4.3.2.2). Genes: SAMN04488530_11118 (A0A1M5NMR2)
  N(6)-(1,2-dicarboxyethyl)-AMP = fumarate + AMP [RHEA:16853]
  (2S)-2-[5-amino-1-(5-phospho-beta-D-ribosyl)imidazole-4-carboxamido]succinate = 5-amino-1-(5-phospho-beta-D-ribosyl)imidazole-4-carboxamide + fumarate [RHEA:23920]
